chorismate biosynthesis from 3-dehydroquinate

Organism: Arabidopsis lyrata
Source: AlyrataCyc enzyme list, placed on PMN pathways by enzyme name (computationally predicted pathway/genome database)

Identifier: PWY-6163
Pathway class: Chorismate Biosynthesis
Part of: chorismate biosynthesis I
Linked pathways: 3-dehydroquinate -> 3-dehydroquinate biosynthesis I
Evidence in the reference record: experimental

Summary (from the reference record of this pathway):
Background In this pathway chorismate is synthesized from 3-dehydroquinate. The pathway is found in prokaryotes (both bacteria and archaea) and several eukaryotes, including ascomycete fungi, apicomplexans, plants and algae [PMID 16963634]. However, it's starting point, 3-dehydroquinate, can be synthesized in different routes. In most microorganisms it is synthesized from D-erythrose 4-phosphate (see 3-dehydroquinate biosynthesis I), but the methanogens of the Euryarchaeota phylum utilize an alternative route [PMID 15182204] (see 3-dehydroquinate biosynthesis II (archaea)). Chorismate is an intermediate in the synthesis of the three aromatic amino acids: L-phenylalanine, L-tyrosine and L-tryptophan. These amino acids serve as substrates in other pathways for secondary metabolites such as alkaloids, flavonoids, lignin, coumarin, indole derivatives and other phenolic compounds [PMID 22296303]. Shikimate is an important intermediate in the chorismate biosynthetic pathway. It was first isolated from Japanese star anise. Shikimate is used for the production of some antiviral drugs used to halt the spread of the flu virus, but as a biosynthetic intermediate, it is usually not found in high concentrations in organisms. Shikimate can be easily harvested from the needles of several species of pine trees, and biosynthetic pathways in Escherichia coli have been enhanced to obtain sufficient amounts of the metabolite for commercial use. About this Pathway 3-deoxy-d-arabino-heptulosonate 7-phosphate synthase (DAHP synthase) catalyzes the condensation of phosphoenolpyruvate and D-erythrose 4-phosphate to form 3-deoxy-D-arabino-heptulosonate 7-phosphate (DAHP). It is a crucial enzyme that controls flux through the chorismate pathway in plants [PMID 22296303]. Three different isoforms of the enzyme encoded by aroF, aroG and aroH are expressed in Escherichia coli and these enzymes are subject to feedback inhibition by the aromatic amino acids produced [PMID 4884590]. 3-dehydroquinate synthase catalyzes the transformation of DAHP to 3-dehydroquinate (DHQ). While this reaction requires NAD as a cofactor, there is no net use of NAD as the reaction regenerates it. 3-dehydroquinate dehydratase hydrolyzes DHQ to 3-dehydroshikimate which is subsequently reduced to shikimate by shikimate dehydrogenase. Shikimate kinase catalyzes the fifth reaction in chorismate biosynthesis. The kinase forms a complex with the bifunctional DAHP synthase-chorismate mutase enzyme. The complex may serve as a regulatory unit [PMID 170268]. 5-enolpyruvoylshikimate-3-phosphate synthase catalyzes the penultimate step in chorismate biosynthesis. The synthase is activated by ammonium ions and exhibits allosteric behavior. Glyphosate (N-phosphonomethyl glycine) acts as a competitive inhibitor with respect to PEP and as a partial uncompetitive inhibitor with respect to shikimate 3-P [PMID 3111378, 7744055, 7589547]. Chorismate synthase acts in the shikimate pathway. It catalyses the conversion of 5-enolpyruvylshikimate 3-phosphate into chorismate, the key branch-point intermediate in aromatic biosynthesis.

Reaction steps:
1. 3-dehydroquinate => H2O + 3-dehydroshikimate (EC 4.2.1.10; 3-DEHYDROQUINATE-DEHYDRATASE-RXN)
   enzyme: 3-dehydroquinate dehydratase, encoded by AL3G17290
2. H+ + 3-dehydroshikimate + NADPH => shikimate + NADP+ (EC 1.1.1.25; SHIKIMATE-5-DEHYDROGENASE-RXN)
   enzyme: shikimate dehydrogenase, encoded by AL3G17290
3. shikimate + ATP => H+ + shikimate 3-phosphate + ADP (EC 2.7.1.71; SHIKIMATE-KINASE-RXN)
   enzyme: shikimate kinase, encoded by AL7G11580, AL4G11260
4. shikimate 3-phosphate + phosphoenolpyruvate => 5-enolpyruvoyl-shikimate 3-phosphate + phosphate (EC 2.5.1.19; 2.5.1.19-RXN)
   enzyme: 3-phosphoshikimate 1-carboxyvinyltransferase, encoded by AL4G44400, AL1G55650
5. 5-enolpyruvoyl-shikimate 3-phosphate => phosphate + chorismate (EC 4.2.3.5; CHORISMATE-SYNTHASE-RXN)
   enzyme: chorismate synthase, encoded by AL1G55580

Genes (6): AL3G17290, AL7G11580, AL4G11260, AL4G44400, AL1G55650, AL1G55580
